# Protein homeostasis > ubiquitin-proteasome system > ubiquitin-fold protein deconjugation > UFM deconjugation

Organism: Selaginella moellendorffii
Source: MapMan bin assignment (PLAZA 5.0)

Protein homeostasis > ubiquitin-proteasome system > ubiquitin-fold protein deconjugation > UFM deconjugation > UFM1-specific protease (1):
- SMO201G0062

Identifier: 19.2.3.4
Parent bin: Protein homeostasis > ubiquitin-proteasome system > ubiquitin-fold protein deconjugation
Child terms with annotated genes: Protein homeostasis > ubiquitin-proteasome system > ubiquitin-fold protein deconjugation > UFM deconjugation > UFM1-specific protease (1)
